Non-homologous end-joining - Plasmodium knowlesi
KEGG pathway pkn03450
Organism: Plasmodium knowlesi (Eukaryotes > Protists > Alveolates > Apicomplexans)
Projected from a reference pathway through KEGG orthologs, so not all of it need apply to this organism.
Class: Genetic Information Processing > Replication and repair

Nonhomologous end joining (NHEJ) eliminates DNA double-strand breaks (DSBs) by direct ligation. NHEJ involves binding of the KU heterodimer to double-stranded DNA ends, recruitment of DNA-PKcs (MRX complex in yeast), processing of ends, and recruitment of the DNA ligase IV (LIG4)-XRCC4 complex, which brings about ligation. A recent study shows that bacteria accomplish NHEJ using just two proteins (Ku and DNA ligase), whereas eukaryotes require many factors. NHEJ repairs DSBs at all stages of the cell cycle, bringing about the ligation of two DNA DSBs without the need for sequence homology, and so is error-prone.

Genes
PKNH_0205800 (7318601): double-strand break repair protein MRE11, putative [K10865]
PKNH_0306500 (7318916): flap endonuclease 1, putative [K04799; EC 3.1.-.-]
